MapMan bin: External stimuli response > damage > elicitor peptide precursor (proPEP)
Species: Saccharum spontaneum
Database: MapMan bin assignment (PLAZA 5.0)
Identifier: 26.8.1
Parent bin: External stimuli response > damage

Genes assigned to this bin (2):
- Sspon.05G0022590-2D
- Sspon.05G0022590-1B
